Phenylalanine, tyrosine and tryptophan biosynthesis in Nitratiruptor sp. SB155-2
Subsystem of KBase model GCF_000010325.1, a genome-scale metabolic model of Nitratiruptor sp. SB155-2. It holds 19 reactions and 17 genes.
The model file names no subsystems; reactions are grouped by the subsystem or pathway that their identifiers have in BiGG, VMH, KEGG or MetaCyc, so a group may be only a fragment of its pathway.

- ATP + Shikimate <-> ADP + H+ + 3-phosphoshikimate in the cytosol. ATP:shikimate 3-phosphotransferase (EC 2.7.1.71), encoded by NIS_RS03715.
- Phosphoenolpyruvate + 3-phosphoshikimate <-> Phosphate + 5-O--1-Carboxyvinyl-3-phosphoshikimate in the cytosol. Phosphoenolpyruvate:3-phosphoshikimate 5-O-(1-carboxyvinyl)-transferase (EC 2.5.1.19), encoded by NIS_RS03635.
- 5-O--1-Carboxyvinyl-3-phosphoshikimate -> Phosphate + Chorismate in the cytosol. 5-O-(1-Carboxyvinyl)-3-phosphoshikimate phosphate-lyase (chorismate-forming) (EC 4.2.3.5), encoded by NIS_RS01185.
- L-Glutamine + Chorismate -> Pyruvate + L-Glutamate + H+ + Anthranilate in the cytosol. Chorismate pyruvate-lyase (amino-accepting) (EC 4.1.3.27), encoded by NIS_RS03555 and NIS_RS06320.
- Anthranilate + PRPP -> PPi + H+ + N-5-phosphoribosyl-anthranilate in the cytosol. N-(5-Phospho-D-ribosyl)anthranilate:pyrophosphate phosphoribosyl-transferase (EC 2.4.2.18), encoded by NIS_RS04620.
- N-5-phosphoribosyl-anthranilate <-> 1-(2-carboxyphenylamino)-1-deoxyribulose 5-phosphate in the cytosol. N-(5-Phospho-beta-D-ribosyl)anthranilate ketol-isomerase (EC 5.3.1.24), encoded by NIS_RS01755.
- H+ + 1-(2-carboxyphenylamino)-1-deoxyribulose 5-phosphate -> H2O + CO2 + Indoleglycerol phosphate in the cytosol. 1-(2-Carboxyphenylamino)-1-deoxy-D-ribulose-5-phosphate carboxy-lyase(cyclizing) (EC 4.1.1.48), encoded by NIS_RS05330.
- Indoleglycerol phosphate <-> Glyceraldehyde3-phosphate + indol in the cytosol. (1S,2R)-1-C-(indol-3-yl)glycerol 3-phosphate D-glyceraldehyde-3-phosphate-lyase (EC 4.1.2.8, 4.2.1.20), encoded by NIS_RS03870 and NIS_RS02020.
- L-Serine + indol -> H2O + L-Tryptophan in the cytosol. L-serine hydro-lyase (adding indole; L-tryptophan-forming) (EC 4.2.1.122, 4.2.1.20), encoded by NIS_RS03870 and NIS_RS02020.
- NH3 + Chorismate -> H2O + Pyruvate + H+ + Anthranilate in the cytosol. chorismate pyruvate-lyase (amino-accepting; anthranilate-forming) (EC 4.1.3.27), encoded by NIS_RS03555 and NIS_RS06320.
- Chorismate -> Prephenate in the cytosol. Chorismate pyruvatemutase (EC 5.4.99.5), no gene assigned.
- NAD + Prephenate -> NADH + CO2 + p-hydroxyphenylpyruvate in the cytosol. Prephenate:NAD+ oxidoreductase(decarboxylating) (EC 1.3.1.12), encoded by NIS_RS02205.
- NADP + Prephenate -> NADPH + CO2 + p-hydroxyphenylpyruvate in the cytosol. Prephenate:NADP+ oxidoreductase(decarboxylating) (EC 1.3.1.13), encoded by NIS_RS02205.
- H+ + Prephenate -> H2O + CO2 + Phenylpyruvate in the cytosol. prephenate hydro-lyase (decarboxylating; phenylpyruvate-forming) (EC 4.2.1.51, 4.2.1.91), encoded by NIS_RS02095.
- Oxaloacetate + Pretyrosine <-> L-Aspartate + Prephenate in the cytosol. L-arogenate:2-oxoglutarate aminotransferase (EC 2.6.1.57, 2.6.1.78), encoded by NIS_RS02100.
- NADP + Shikimate <-> NADPH + H+ + 3-Dehydroshikimate in the cytosol. Shikimate:NADP+ 3-oxidoreductase (EC 1.1.1.25, 1.1.1.282), encoded by NIS_RS06325.
- H2O + Phosphoenolpyruvate + D-Erythrose4-phosphate -> Phosphate + DAHP in the cytosol. Phosphoenolpyruvate:D-erythrose-4-phosphate C-(1-carboxyvinyl)transferase (phosphate hydrolysing, 2-carboxy-2-oxoethyl-forming) (EC 2.5.1.54, 4.1.2.15), encoded by NIS_RS06345.
- DAHP -> Phosphate + 5-Dehydroquinate in the cytosol. 2-Dehydro-3-deoxy-D-arabino-heptonate 7-phosphate phosphate-lyase (cyclyzing) (EC 4.2.3.4), encoded by NIS_RS05820.
- 5-Dehydroquinate -> H2O + 3-Dehydroshikimate in the cytosol. 3-Dehydroquinate hydro-lyase (EC 4.2.1.10), encoded by NIS_RS02330.